Pathway: Steroid degradation - Providencia rustigianii
KEGG pathway prj00984
Organism: Providencia rustigianii (Prokaryotes > Bacteria > Enterobacteria > Providencia)
Derived from the reference map by orthology, which does not show that the pathway is active here.
Class: Metabolism > Xenobiotics biodegradation and metabolism

Reactions:
* 3-[(3aS,4S,5R,7aS)-5-Hydroxy-7a-methyl-1-oxooctahydro-1H-inden-4-yl]-3-oxopropanoyl-CoA => Acetyl-CoA + (3aS,4S,5R,7aS)-5-Hydroxy-7a-methyl-1-oxooctahydro-1H-indene-4-carboxyl-CoA. 3-[(3aS,4S,5R,7aS)-5-Hydroxy-7a-methyl-1-oxooctahydro-1H-inden-4-yl]-3-oxopropanoyl-CoA + CoA <=> (3aS,4S,5R,7aS)-5-Hydroxy-7a-methyl-1-oxooctahydro-1H-indene-4-carboxyl-CoA + Acetyl-CoA (R13479, EC 2.3.1.16). Catalysed by acetyl-CoA acyltransferase: fadA (NCTC6933_00647), fadI (NCTC6933_02404).
* 9-Carboxy-6-methyl-3,7-dioxononanoyl-CoA => Acetyl-CoA + 7-Carboxy-4-methyl-5-oxoheptanoyl-CoA. 9-Carboxy-6-methyl-3,7-dioxononanoyl-CoA + CoA <=> 7-Carboxy-4-methyl-5-oxoheptanoyl-CoA + Acetyl-CoA (R13483, EC 2.3.1.16). Catalysed by acetyl-CoA acyltransferase: fadA, fadI.
* 3,24-Dioxocholest-4-en-26-oyl-CoA => Propanoyl-CoA + 3-Oxochol-4-en-24-oyl-CoA. 3,24-Dioxocholest-4-en-26-oyl-CoA + CoA <=> 3-Oxochol-4-en-24-oyl-CoA + Propanoyl-CoA (R13467, EC 2.3.1.16). Catalysed by acetyl-CoA acyltransferase: fadA, fadI.
* 3,22-Dioxochol-4-en-24-oyl-CoA => Acetyl-CoA + 3-Oxopregnene-20-carboxyl-CoA. 3,22-Dioxochol-4-en-24-oyl-CoA + CoA <=> 3-Oxopregnene-20-carboxyl-CoA + Acetyl-CoA (R13471, EC 2.3.1.16). Catalysed by acetyl-CoA acyltransferase: fadA, fadI.
